L-methionine biosynthesis via salvage pathway in Zootermopsis nevadensis

Class: Amino-acid biosynthesis. Proteins placed by automatic annotation (unreviewed entries).

Sub-pathway: S-methyl-5-thio-alpha-D-ribose 1-phosphate from S-methyl-5'-thioadenosine (phosphorylase route)
Step 1 of 1: S-methyl-5'-thioadenosine phosphorylase (EC 2.4.2.28). Genes: L798_15258 (A0A067QPR2)
  S-methyl-5'-thioadenosine + phosphate = 5-(methylsulfanyl)-alpha-D-ribose 1-phosphate + adenine [RHEA:11852]

Sub-pathway: L-methionine from S-methyl-5-thio-alpha-D-ribose 1-phosphate
Step 1 of 6: S-methyl-5-thioribose-1-phosphate isomerase (EC 5.3.1.23). Genes: L798_03738 (A0A067RM30)
  5-(methylsulfanyl)-alpha-D-ribose 1-phosphate = 5-(methylsulfanyl)-D-ribulose 1-phosphate [RHEA:19989]
Step 2 of 6: methylthioribulose 1-phosphate dehydratase (EC 4.2.1.109). Genes: L798_05342 (A0A067RU59)
  5-(methylsulfanyl)-D-ribulose 1-phosphate = 5-methylsulfanyl-2,3-dioxopentyl phosphate + H2O [RHEA:15549]
Step 3 of 6: acireductone synthase (EC 3.1.3.77). Genes: L798_04170 (A0A067RMB6)
  5-methylsulfanyl-2,3-dioxopentyl phosphate + H2O = 1,2-dihydroxy-5-(methylsulfanyl)pent-1-en-3-one + phosphate [RHEA:21700]
Step 5 of 6: acireductone dioxygenase (Ni(2+)-requiring) (EC 1.13.11.53); acireductone dioxygenase (Fe(2+)-requiring) (EC 1.13.11.54). Genes: L798_03891 (A0A067QFY6)
  1,2-dihydroxy-5-(methylsulfanyl)pent-1-en-3-one + O2 = 3-(methylsulfanyl)propanoate + CO + formate + 2 H(+) [RHEA:14161]
  1,2-dihydroxy-5-(methylsulfanyl)pent-1-en-3-one + O2 = 4-methylsulfanyl-2-oxobutanoate + formate + 2 H(+) [RHEA:24504]
